D-Arginine and D-ornithine metabolism in Aedes aegypti
Subsystem of Path2Models BMID000000141967, a genome-scale metabolic model of Aedes aegypti. It holds 3 reactions and 1 gene.
The model assigns no subsystems; reactions are grouped by the KEGG pathway of their KEGG reaction, so a group may be only a fragment of its pathway. Arrows are two-way because the pipeline did not curate directions.

1. D-Ornithine:oxygen oxidoreductase (deaminating) (MNXR1771_i), EC 1.4.3.3
   NH4(+) + 5-amino-2-oxopentanoic acid zwitterion + hydrogen peroxide <-> D-ornithinium(1+) + H2O + dioxygen  (intracellular)
   Genes: AaeL_AAEL000213

2. D-Arginine:oxygen oxidoreductase (deaminating) (MNXR1435_i), EC 1.4.3.3
   D-argininium(1+) + H2O + dioxygen <-> 5-guanidino-2-oxopentanoate + NH4(+) + hydrogen peroxide  (intracellular)
   Genes: AaeL_AAEL000213

3. D-Ornithine:2-oxoglutarate aminotransferase (MNXR15056_i), EC 2.6.1.21
   D-ornithinium(1+) + a 2-oxocarboxylate <-> 5-amino-2-oxopentanoic acid zwitterion + a D-amino acid  (intracellular)
   Genes: AaeL_AAEL000213